# Cell cycle organisation > mitosis and meiosis > meiotic recombination > meiotic crossover > RTR Holliday junction dissolution complex > non-catalytic component RMI1

Organism: Citrus clementina
Source: MapMan bin assignment (PLAZA 5.0)

Genes assigned to this bin (1):
- LOC18044315 (recQ-mediated genome instability protein 1)

Identifier: 13.3.5.5.3.3
Parent bin: Cell cycle organisation > mitosis and meiosis > meiotic recombination > meiotic crossover > RTR Holliday junction dissolution complex
